Clusters of the STRING functional association network
Organism: Photobacterium damselae subsp. damselae

Uncharacterized: ARR48940.1, ARR48941.1, ARR48942.1, ARR51027.1, ARR51028.1, ARR51646.1
Mixed, incl. Protein carrier chaperone, and Histidine biosynthesis protein: ARR48158.1, ARR48159.1, fis, dusB, rnpA, ARR50543.1
Mostly uncharacterized, incl. Phosphotransferase enzyme family, and SnoaL-like domain: ARR48328.1, CAY62_04700, ARR48945.1, ARR48946.1, ARR49022.1, ARR49023.1, ARR49168.1, ARR49169.1, ARR49296.1, ARR50712.1, ARR49466.1, ARR49467.1, ARR50732.1, ARR49786.1, ARR49787.1, ARR49916.1, ARR49949.1, ARR49950.1, ARR49951.1, srkA, ARR50584.1, ARR50586.1, ARR50880.1
Mostly uncharacterized, incl. SnoaL-like domain, and Sodium:neurotransmitter symporter family: CAY62_04700, ARR48945.1, ARR48946.1, ARR49168.1, ARR49169.1, ARR49296.1, ARR50712.1, ARR49466.1, ARR49467.1, srkA, ARR50584.1, ARR50586.1, ARR50880.1
Mixed, incl. SnoaL-like domain, and Phosphotransferase enzyme family: ARR49296.1, ARR50712.1, ARR49466.1, ARR49467.1, srkA, ARR50880.1
Mixed, incl. AAA domain, and Phosphotransferase enzyme family: ARR48328.1, ARR49022.1, ARR49023.1, ARR50732.1, ARR49786.1, ARR49787.1, ARR49916.1, ARR49949.1, ARR49950.1, ARR49951.1
Mixed, incl. Phosphotransferase enzyme family, and Haloacid dehalogenase-like hydrolase: ARR49022.1, ARR49023.1, ARR49949.1, ARR49950.1, ARR49951.1
Mostly uncharacterized, incl. Domain of unknown function DUF11, and Type III secretion system lipoprotein chaperone (YscW): ARR48777.1, ARR48778.1, ARR48837.1, ARR48839.1, ARR48972.1, ARR50692.1, ARR49116.1, ARR49192.1, ARR49526.1, ARR49527.1, ARR49608.1, ARR49669.1, ARR49670.1, ARR50770.1, CAY62_14225, ARR50548.1, ARR50549.1, ARR50550.1, ARR50551.1, ARR50888.1, ARR50889.1, ARR50890.1, ARR50891.1, ARR51085.1, ARR51096.1, ARR51194.1, ARR51202.1, ARR51204.1, ARR51658.1, ARR51205.1, ARR51206.1, ARR51207.1, ARR51550.1, ARR51610.1, ARR51611.1
Mostly uncharacterized, incl. Domain of unknown function DUF11, and Type III secretion system lipoprotein chaperone (YscW): ARR48777.1, ARR48778.1, ARR48972.1, ARR49192.1, ARR49526.1, ARR49527.1, ARR49608.1, ARR49669.1, ARR49670.1, ARR50770.1, CAY62_14225, ARR50548.1, ARR50549.1, ARR50550.1, ARR50551.1, ARR51085.1, ARR51096.1, ARR51194.1, ARR51202.1, ARR51204.1, ARR51658.1, ARR51205.1, ARR51206.1, ARR51207.1, ARR51550.1, ARR51610.1, ARR51611.1
Mixed, incl. Domain of unknown function DUF11, and Extracellular matrix structural constituent: ARR49526.1, ARR49527.1, CAY62_14225, ARR50548.1, ARR50549.1, ARR50550.1, ARR50551.1, ARR51085.1, ARR51096.1, ARR51194.1, ARR51202.1, ARR51204.1, ARR51658.1, ARR51205.1, ARR51206.1, ARR51207.1, ARR51550.1
Mixed, incl. Domain of unknown function DUF11, and Extracellular matrix structural constituent: CAY62_14225, ARR50548.1, ARR50549.1, ARR50550.1, ARR50551.1, ARR51194.1, ARR51202.1, ARR51204.1, ARR51658.1, ARR51205.1, ARR51206.1, ARR51207.1
Domain of unknown function DUF11, and Infection with Mycobacterium tuberculosis: ARR51204.1, ARR51658.1, ARR51205.1, ARR51206.1, ARR51207.1
Mixed, incl. Nucleotide-excision repair, and SOS response: CAY62_14225, ARR50548.1, ARR50549.1, ARR50550.1, ARR50551.1
Mixed, incl. L-methylmalonyl-CoA metabolic process, and Response to pH: ARR49526.1, ARR49527.1, ARR51085.1, ARR51096.1, ARR51550.1
Mixed, incl. Type III secretion system lipoprotein chaperone (YscW), and BON domain: ARR48777.1, ARR48778.1, ARR48972.1, ARR49669.1, ARR49670.1, ARR50770.1
Mixed, incl. Adaptive Immune System, and Lipopolysaccharide core region metabolic process: ARR48186.1, ARR48320.1, ARR48887.1, ARR50736.1, alaS, ARR50345.1, ARR50346.1, ARR50422.1, ARR50423.1, ARR50614.1, ARR50615.1, rhlB, ARR51501.1
Mixed, incl. DNA modification, and Pfam phage integrase family: ARR48438.1, xerD, ARR49356.1, CAY62_07070, ARR49360.1, ARR49361.1, ARR49362.1, ARR49363.1, ARR49364.1, ARR49365.1, CAY62_07110, ARR49367.1, ARR49368.1, ARR49369.1, ARR49370.1, ARR49371.1, ARR49372.1, ARR49373.1, ARR49374.1, ARR49375.1, ARR49376.1, ARR49377.1, ARR49878.1, ARR50637.1, lysA, dapF, ARR50640.1, xerC, ARR51008.1, ARR51009.1, ARR51031.1
Mixed, incl. DNA modification, and DNA synthesis involved in DNA repair: ARR49356.1, CAY62_07070, ARR49360.1, ARR49361.1, ARR49362.1, ARR49363.1, ARR49364.1, ARR49365.1, CAY62_07110, ARR49367.1, ARR49368.1, ARR49369.1, ARR49370.1, ARR49371.1, ARR49372.1, ARR49373.1, ARR49374.1, ARR49375.1, ARR49376.1, ARR49377.1, ARR49878.1, ARR51031.1
Mixed, incl. DNA modification, and DNA synthesis involved in DNA repair: ARR49356.1, ARR49364.1, ARR49365.1, CAY62_07110, ARR49367.1, ARR49368.1, ARR49369.1, ARR49370.1, ARR49371.1, ARR49372.1, ARR49373.1, ARR49374.1, ARR49375.1, ARR49376.1, ARR49377.1, ARR49878.1, ARR51031.1
DNA restriction-modification system, and HsdM N-terminal domain: ARR49356.1, ARR49364.1, ARR49365.1, ARR49371.1, ARR49372.1, ARR49373.1, ARR49376.1, ARR49377.1, ARR49878.1, ARR51031.1
DNA restriction-modification system, and WLM domain: ARR49364.1, ARR49365.1, ARR49371.1, ARR49372.1, ARR49373.1
Mixed, incl. DHHA1 domain, and Nucleotide diphosphatase activity: ARR48186.1, ARR48320.1, ARR50736.1, alaS, ARR50346.1, ARR51501.1
Mixed, incl. DNA synthesis involved in DNA repair, and HNH nucleases: CAY62_07110, ARR49367.1, ARR49368.1, ARR49369.1, ARR49370.1
Mixed, incl. Pfam phage integrase family, and DNA recombination: CAY62_07070, ARR49360.1, ARR49361.1, ARR49362.1, ARR49363.1
DNA integration, and Lysine biosynthesis: ARR50637.1, lysA, dapF, ARR50640.1, xerC
Mixed, incl. Positive regulation of secretion, and Mechanosensitive ion channel: ARR48210.1, ARR48211.1, ARR48212.1, CAY62_00625, ARR48233.1, rimK, ARR48890.1, ARR48891.1, ARR48930.1, ARR49350.1, ARR49351.1, ARR49586.1, ARR49587.1, ARR49588.1, ARR49773.1, ARR50145.1, ARR50248.1, ARR50802.1, ARR50836.1, ARR51151.1, ARR51152.1, ARR51153.1, ARR51154.1, ARR51155.1, ARR51156.1, ARR51357.1, ARR51454.1, ARR51455.1
Mixed, incl. Positive regulation of secretion, and Mechanosensitive ion channel: CAY62_00625, ARR48233.1, rimK, ARR48890.1, ARR48891.1, ARR48930.1, ARR49350.1, ARR49351.1, ARR49586.1, ARR49587.1, ARR49588.1, ARR49773.1, ARR50145.1, ARR50248.1, ARR50802.1, ARR51151.1, ARR51152.1, ARR51153.1, ARR51154.1, ARR51155.1, ARR51156.1, ARR51357.1
Mixed, incl. Ectoine catabolic process, and Mechanosensitive ion channel: rimK, ARR49350.1, ARR49351.1, ARR49586.1, ARR49587.1, ARR49588.1, ARR49773.1, ARR50145.1, ARR50248.1, ARR51151.1, ARR51152.1, ARR51153.1, ARR51154.1, ARR51155.1, ARR51156.1, ARR51357.1
Mixed, incl. Amidase activity, and Ectoine catabolic process: rimK, ARR49350.1, ARR49351.1, ARR49773.1, ARR50145.1, ARR50248.1, ARR51357.1
Mixed, incl. Omega peptidase activity, and Ectoine catabolic process: ARR51151.1, ARR51152.1, ARR51153.1, ARR51154.1, ARR51155.1, ARR51156.1
Positive regulation of secretion, and Ion channel: CAY62_00625, ARR48890.1, ARR48891.1, ARR48930.1, ARR50802.1
Mixed, incl. Polysaccharide binding, and Bacterial (prokaryotic) histone like domain: ARR48210.1, ARR48211.1, ARR48212.1, ARR50836.1, ARR51454.1, ARR51455.1
LysR substrate binding domain, and Helix_turn_helix, arabinose operon control protein: ARR48232.1, ARR48336.1, ARR48582.1, ARR48789.1, cysB, ARR48967.1, ARR50688.1, ARR49033.1, ARR49056.1, ARR49127.1, ARR49128.1, ARR49398.1, ARR49405.1, ARR49425.1, ARR49464.1, ARR49525.1, ARR49580.1, ARR49590.1, CAY62_08410, ARR49613.1, ARR49665.1, ARR49820.1, rlmM, ARR50052.1, ARR50053.1, ARR50054.1, ARR50065.1, ARR50377.1, ARR50482.1, ARR50516.1, ARR50521.1, ARR50789.1, ARR50821.1, ARR50937.1, CAY62_15955, ARR51015.1, ARR51147.1, ARR51181.1, CAY62_17465, ARR51232.1, ARR51260.1, ARR51292.1, ARR51305.1, ARR51665.1, ARR51362.1, ARR51375.1, ARR51403.1, CAY62_18820, CAY62_18955, ARR51484.1, ARR51494.1, ARR51516.1, ARR51517.1, ARR51538.1, ARR51552.1
LysR substrate binding domain, and Helix_turn_helix, arabinose operon control protein: ARR48232.1, ARR48336.1, ARR48582.1, ARR48789.1, cysB, ARR48967.1, ARR49056.1, ARR49127.1, ARR49128.1, ARR49398.1, ARR49405.1, ARR49425.1, ARR49464.1, ARR49525.1, ARR49580.1, ARR49590.1, CAY62_08410, ARR49613.1, ARR49665.1, ARR49820.1, ARR50065.1, ARR50377.1, ARR50482.1, ARR50521.1, ARR50789.1, ARR50821.1, ARR50937.1, CAY62_15955, ARR51015.1, ARR51147.1, ARR51181.1, CAY62_17465, ARR51232.1, ARR51260.1, ARR51292.1, ARR51305.1, ARR51665.1, ARR51362.1, ARR51375.1, ARR51403.1, CAY62_18820, CAY62_18955, ARR51484.1, ARR51494.1, ARR51516.1, ARR51517.1, ARR51538.1, ARR51552.1
LysR substrate binding domain: ARR48232.1, ARR48336.1, ARR48582.1, ARR48789.1, ARR49056.1, ARR49127.1, ARR49128.1, ARR49398.1, ARR49405.1, ARR49425.1, ARR49580.1, ARR49590.1, CAY62_08410, ARR49613.1, ARR49665.1, ARR49820.1, ARR50065.1, ARR50377.1, ARR50482.1, ARR50521.1, ARR50821.1, ARR50937.1, ARR51015.1, ARR51147.1, ARR51181.1, CAY62_17465, ARR51232.1, ARR51260.1, ARR51305.1, ARR51665.1, ARR51375.1, CAY62_18820, CAY62_18955, ARR51484.1, ARR51494.1, ARR51516.1, ARR51517.1, ARR51538.1
LysR substrate binding domain: ARR48232.1, ARR48336.1, ARR48582.1, ARR48789.1, ARR49056.1, ARR49398.1, ARR49405.1, ARR49425.1, ARR49580.1, CAY62_08410, ARR49613.1, ARR49665.1, ARR49820.1, ARR50065.1, ARR50377.1, ARR50482.1, ARR50521.1, ARR50821.1, ARR50937.1, ARR51015.1, ARR51147.1, ARR51181.1, ARR51260.1, ARR51305.1, ARR51665.1, ARR51375.1, CAY62_18820, CAY62_18955, ARR51484.1, ARR51494.1, ARR51516.1, ARR51517.1, ARR51538.1
Bacterial regulatory helix-turn-helix protein, lysR family: ARR48232.1, ARR48336.1, ARR48582.1, ARR48789.1, ARR49056.1, ARR49425.1, ARR49580.1, ARR49613.1, ARR49665.1, ARR49820.1, ARR50065.1, ARR50377.1, ARR50482.1, ARR50521.1, ARR50821.1, ARR51015.1, ARR51147.1, ARR51181.1, ARR51260.1, ARR51305.1, ARR51665.1, ARR51375.1, CAY62_18820, ARR51484.1, ARR51494.1
Bacterial regulatory helix-turn-helix protein, lysR family: ARR48232.1, ARR48336.1, ARR48582.1, ARR48789.1, ARR49580.1, ARR49613.1, ARR49665.1, ARR49820.1, ARR50065.1, ARR50482.1, ARR50821.1, ARR51015.1, ARR51147.1, ARR51181.1, ARR51260.1, ARR51305.1, ARR51665.1, CAY62_18820, ARR51484.1, ARR51494.1
Bacterial regulatory helix-turn-helix protein, lysR family: ARR48232.1, ARR48582.1, ARR48789.1, ARR49580.1, ARR49665.1, ARR50065.1, ARR50482.1, ARR51147.1, ARR51181.1, ARR51305.1, ARR51665.1, CAY62_18820, ARR51484.1, ARR51494.1
LysR substrate binding domain: ARR48232.1, ARR50482.1, ARR51181.1, ARR51484.1, ARR51494.1
